EMBL GEMs Thiomicrospira pelophila DSM 1534: Arginine and proline metabolism
Organism: Thiomicrospira pelophila DSM 1534
20 reactions and 20 genes.
The model file names no subsystems; reactions are grouped by the subsystem or pathway that their identifiers have in BiGG, VMH, KEGG or MetaCyc, so a group may be only a fragment of its pathway.

1. 4-aminobutyrate transaminase (ABTA), EC 2.6.1.19
   4-Aminobutanoate + 2-Oxoglutarate => L-Glutamate + Succinic semialdehyde  (cytosol)
   Genes: WP_029933849.1

2. N-acetylglutamate synthase (ACGS), EC 2.3.1.1
   Acetyl-CoA + L-Glutamate => N-Acetyl-L-glutamate + CoA + H+  (cytosol)
   Genes: WP_029935950.1 or WP_029935959.1

3. Acetylglutamate kinase (ACGK), EC 2.7.2.8
   N-Acetyl-L-glutamate + ATP => N-Acetyl-L-glutamyl 5-phosphate + ADP  (cytosol)
   Genes: WP_038125948.1

4. N-acetyl-g-glutamyl-phosphate reductase (AGPR), EC 1.2.1.38
   N-Acetyl-L-glutamate 5-semialdehyde + NADP+ + Phosphate <=> N-Acetyl-L-glutamyl 5-phosphate + H+ + NADPH  (cytosol)
   Genes: WP_029935993.1

5. Acetylornithine transaminase (ACOTA), EC 2.6.1.11
   N2-Acetyl-L-ornithine + 2-Oxoglutarate <=> N-Acetyl-L-glutamate 5-semialdehyde + L-Glutamate  (cytosol)
   Genes: WP_029933849.1

6. Glutamate 5-kinase (GLU5K), EC 2.7.2.11
   ATP + L-Glutamate => ADP + L-Glutamate 5-phosphate  (cytosol)
   Genes: WP_029936011.1

7. Glutamate-5-semialdehyde dehydrogenase (G5SD), EC 1.2.1.41
   L-Glutamate 5-phosphate + H+ + NADPH => L-Glutamate 5-semialdehyde + NADP+ + Phosphate  (cytosol)
   Genes: WP_029933890.1

8. L-glutamate 5-semialdehyde dehydratase (spontaneous) (G5SADs)
   L-Glutamate 5-semialdehyde => 1-Pyrroline-5-carboxylate + H+ + H2O  (cytosol)
   Genes: none (spontaneous)

9. Pyrroline-5-carboxylate reductase (P5CR), EC 1.5.1.2
   1-Pyrroline-5-carboxylate + 2 H+ + NADPH => NADP+ + L-Proline  (cytosol)
   Genes: WP_029933745.1

10. Succinate-semialdehyde dehydrogenase (NADP) (SSALy), EC 1.2.1.79
   H2O + NADP+ + Succinic semialdehyde => 2 H+ + NADPH + Succinate  (cytosol)
   Genes: WP_029933722.1

11. Acetylornithine deacetylase (ACODA), EC 3.5.1.16
   N2-Acetyl-L-ornithine + H2O => Acetate + Ornithine  (cytosol)

12. Ornithine carbamoyltransferase (OCBT), EC 2.1.3.3
   Carbamoyl phosphate + Ornithine <=> L-Citrulline + H+ + Phosphate  (cytosol)
   Genes: WP_029933848.1

13. Argininosuccinate synthase (ARGSS), EC 6.3.4.5
   L-Aspartate + ATP + L-Citrulline => AMP + N(omega)-(L-Arginino)succinate + H+ + Diphosphate  (cytosol)
   Genes: WP_029935028.1

14. Argininosuccinate lyase (ARGSL), EC 4.3.2.1
   N(omega)-(L-Arginino)succinate <=> L-Arginine + Fumarate  (cytosol)
   Genes: WP_029933398.1

15. Arginine decarboxylase (ARGDC), EC 4.1.1.19
   L-Arginine + H+ => Agmatine + CO2  (cytosol)
   Genes: WP_029933680.1

16. Adenosylmethionine decarboxylase (ADMDC), EC 4.1.1.50
   S-Adenosyl-L-methionine + H+ => S-Adenosylmethioninamine + CO2  (cytosol)
   Genes: WP_029936178.1

17. Spermidine synthase (SPMS), EC 2.5.1.16
   S-Adenosylmethioninamine + Putrescine => 5-Methylthioadenosine + H+ + Spermidine  (cytosol)
   Genes: WP_051678654.1

18. Methylthioadenosine nucleosidase (MTAN), EC 3.2.2.9
   5-Methylthioadenosine + H2O => 5-Methylthio-D-ribose + Adenine  (cytosol)
   Genes: WP_029933506.1

19. Aminopeptidase (pro-gly) (AMPTASEPG)
   H2O + L-Prolinylglycine => Glycine + L-Proline  (cytosol)
   Genes: WP_029935450.1 or WP_029935868.1

20. Carbamoyl-phosphate synthase (glutamine-hydrolysing) (CBPS), EC 6.3.5.5
   2 ATP + L-Glutamine + H2O + Bicarbonate => 2 ADP + Carbamoyl phosphate + L-Glutamate + 2 H+ + Phosphate  (cytosol)
   Genes: WP_029935102.1 or WP_029935103.1 or (WP_029935102.1 and WP_029935103.1)

Genes: WP_029933849.1, WP_038125948.1, WP_029935950.1, WP_029935959.1, WP_029936178.1, WP_029935993.1, WP_029935450.1, WP_029935868.1, WP_029933680.1, WP_029933398.1, WP_029935028.1, WP_029935102.1, WP_029935103.1, WP_029933890.1, WP_029936011.1, WP_029933506.1, WP_029933848.1, WP_029933745.1, WP_051678654.1, WP_029933722.1